Malonyl-CoA biosynthesis in Candidatus Methylopumilus turicensis

Class: Lipid metabolism. Proteins placed by automatic annotation (unreviewed entries).

Sub-pathway: malonyl-CoA from acetyl-CoA
Step 1 of 1: biotin carboxylase (EC 6.3.4.14). Genes: accC (BN1209_0009, A0A0B7IXB1)
  N(6)-biotinyl-L-lysyl-[protein] + hydrogencarbonate + ATP = N(6)-carboxybiotinyl-L-lysyl-[protein] + ADP + phosphate + H(+) [RHEA:13501]
Step 1 of 1: acetyl-CoA carboxytransferase (EC 2.1.3.15). Genes: accD (BN1209_0984, A0A0B7IUP3), accA (BN1209_0724, A0A0B7IZD1)
  N(6)-carboxybiotinyl-L-lysyl-[protein] + acetyl-CoA = N(6)-biotinyl-L-lysyl-[protein] + malonyl-CoA [RHEA:54728]

Not placed at a step:
Other members. Genes: accC (BN1209_0869, A0A0B7IZR4)
